5-phospho-alpha-D-ribose 1-diphosphate biosynthesis in Cryobacterium adonitolivorans

Class: Metabolic intermediate biosynthesis. Proteins placed by automatic annotation (unreviewed entries).

Sub-pathway: 5-phospho-alpha-D-ribose 1-diphosphate from D-ribose 5-phosphate (route I)
Step 1 of 1: ribose-phosphate diphosphokinase (EC 2.7.6.1). Genes: prs (E3O42_01925, A0A4R8WC89)
  D-ribose 5-phosphate + ATP = 5-phospho-alpha-D-ribose 1-diphosphate + AMP + H(+) [RHEA:15609]
